LOC106343467 targets
Brassica oleracea, PlantRegMap

Product: two-component response regulator ARR18
Method: promoter motif matches that lie in conserved elements or pass the FunTFBS conservation filter

Targets with a functional binding site (FunTFBS) (42):
LOC106307790, LOC106339398, LOC106318386, LOC106301693, LOC106296762, LOC106306614, LOC106332021, LOC106296288, LOC106313932, LOC106328066, LOC106327164, LOC106335364, LOC106334646, LOC106319944, LOC106298363, LOC106319210, LOC106298564, LOC106313806, LOC106341249, LOC106303945, LOC106317009, LOC106343358, LOC106331426, LOC106327632, LOC106322872,
LOC106315186, LOC106298575, LOC106301962, LOC106310070, LOC106294843, LOC106335291, LOC106314657, LOC106327785, LOC106308297, LOC106301390, LOC106336365, LOC106309404, LOC106318643, LOC106296822, LOC106316863, LOC106333586, LOC106293897

Targets with a motif in a conserved element (219):
LOC106305223 LOC106314390 LOC106316644 LOC106325492 LOC106333560 LOC106307909 LOC106300730 LOC106312801 LOC106299971 LOC106299251 LOC106294864 LOC106328430 LOC106310960 LOC106341103 LOC106312202 LOC106334622 LOC106312604 LOC106330222 LOC106318271 LOC106308215 LOC106315255 LOC106319132 LOC106328711 LOC106335048 LOC106314669
LOC106306246 LOC106337378 LOC106293831 LOC106309295 LOC106333527 LOC106327771 LOC106344098 LOC106320068 LOC106328827 LOC106323287 LOC106323979 LOC106299872 LOC106313779 LOC106295022 LOC106301153 LOC106344282 LOC106336020 LOC106333956 LOC106315521 LOC106341806 LOC106306973 LOC106319508 LOC106315857 LOC106307116 LOC106305265
LOC106307105 LOC106344117 LOC106303494 LOC106319089 LOC106304424 LOC106333805 LOC106300679 LOC106292655 LOC106338079 LOC106331092 LOC106304680 LOC106308028 LOC106325842 LOC106298308 LOC106343237 LOC106311497 LOC106313629 LOC106343799 LOC106328119 LOC106304299 LOC106326323 LOC106299018 LOC106317550 LOC106318368 LOC106328538
LOC106296880 LOC106334214 LOC106339715 LOC106317870 LOC106303721 LOC106342218 LOC106304473 LOC106329355 LOC106293059 LOC106303996 LOC106294093 LOC106298555 LOC106332849 LOC106341789 LOC106293784 LOC106342596 LOC106342112 LOC106317888 LOC106341413 LOC106316128 LOC106328020 LOC106294095 LOC106321545 LOC106303520 LOC106333794
LOC106336152 LOC106306855 LOC106306730 LOC106306510 LOC106341018 LOC106314577 LOC106304967 LOC106324732 LOC106311504 LOC106333227 LOC106294642 LOC106339302 LOC106296663 LOC106328375 LOC106306205 LOC106336223 TRNAT-CGU LOC106295677 LOC106340459 LOC106335530 LOC106333201 LOC106300650 LOC106321228 LOC106336068 LOC106327185
LOC106306126 LOC106339896 LOC106304910 LOC106326147 LOC106304093 LOC106333174 nad7 LOC106319236 LOC106298611 LOC106340655 LOC106312407 LOC106301306 LOC106294508 LOC106294492 LOC106302845 LOC106309554 LOC106304883 LOC106304391 LOC106319338 LOC106310867 LOC106331341 LOC106339431 LOC106326402 LOC106292843 LOC106294727
LOC106323572 LOC106310560 LOC106305048 LOC106320837 LOC106304933 LOC106314569 LOC106344294 LOC106292336 LOC106334846 LOC106326735 LOC106334412 LOC106325511 LOC106337316 LOC106306739 LOC106329283 LOC106327975 LOC106295142 LOC106329456 LOC106306066 LOC106334225 LOC106299639 LOC106318143 LOC106341779 LOC106313117 LOC106317895
LOC106293394 LOC106295937 LOC106304049 LOC106301237 LOC106335170 LOC106322994 LOC106306335 LOC106334997 LOC106301363 LOC106339082 LOC106297078 LOC106307035 LOC106318660 LOC106337491 LOC106298604 LOC106306170 LOC106304366 LOC106312909 LOC106301875 LOC106296422 LOC106303881 LOC106307001 LOC106300528 LOC106327191 LOC106298531
LOC106333524 LOC106327629 LOC106307674 LOC106332497 LOC106340603 LOC106295378 LOC106319562 LOC106341315 LOC106336040 LOC106305338 LOC106320821 LOC106325861 LOC106299270 LOC106313504 LOC106320557 LOC106315975 LOC106332250 LOC106309663 LOC106318897
